Triacylglycerol biosynthesis in Dentipellis fragilis

Class: Glycerolipid metabolism. Proteins placed by automatic annotation (unreviewed entries).

Member: diacylglycerol O-acyltransferase (EC 2.3.1.20). Genes: EVG20_g7148 (A0A4Y9YFQ1)
  an acyl-CoA + a 1,2-diacyl-sn-glycerol = a triacyl-sn-glycerol + CoA [RHEA:10868]
